A KEGG organism pathway
Organism: Mycobacterium branderi (Prokaryotes > Bacteria > Actinomycetota > Mycobacterium)
Derived from the reference map by orthology, which does not show that the pathway is active here.

Reactions
- Octaketide bicyclic intermediate => (R)-Chiral alcohol. Octaketide bicyclic intermediate + NADPH + H+ <=> (R)-Chiral alcohol + NADP+ (R09309, EC 1.1.1.-). Catalysed by ketoreductase RED2: MBRA_56680.
- (R)-Chiral alcohol <=> (R)-Hemiketal (R09310). Catalysed by ketoreductase RED2: MBRA_56680.

Name of this pathway: Biosynthesis of type II polyketide products - Mycobacterium branderi
KEGG pathway mbrd01057
Class: Metabolism > Metabolism of terpenoids and polyketides
